# Tryptophan metabolism - Allomeiothermus silvanus
KEGG pathway msv00380
Organism: Allomeiothermus silvanus (Prokaryotes > Bacteria > Deinococcota > Allomeiothermus)
The steps and any description are KEGG's general ones. This genome's genes are matched to them by orthology.
Class: Metabolism > Amino acid metabolism

## Reactions
* L-Tryptophan => L-Formylkynurenine. L-Tryptophan + Oxygen <=> L-Formylkynurenine (R00678, EC 1.13.11.11). Catalysed by tryptophan 2,3-dioxygenase: Mesil_2680.
* L-Formylkynurenine => L-Kynurenine. L-Formylkynurenine + H2O <=> Formate + L-Kynurenine (R01959, EC 3.5.1.9). Catalysed by arylformamidase: Mesil_0987.
* 3-Hydroxy-L-kynurenine => 3-Hydroxyanthranilate. 3-Hydroxy-L-kynurenine + H2O <=> 3-Hydroxyanthranilate + L-Alanine (R02668, EC 3.7.1.3). Catalysed by kynureninase: Mesil_0484.
* 5-Hydroxy-L-tryptophan => Serotonin. 5-Hydroxy-L-tryptophan <=> Serotonin + CO2 (R02701, EC 4.1.1.28). Catalysed by aromatic-L-amino-acid/L-tryptophan decarboxylase: Mesil_1832.
* L-Tryptophan => Tryptamine. L-Tryptophan <=> Tryptamine + CO2 (R00685, EC 4.1.1.105, 4.1.1.28). Catalysed by aromatic-L-amino-acid/L-tryptophan decarboxylase: Mesil_1832.
* (Indol-3-yl)acetamide => Indole-3-acetate. (Indol-3-yl)acetamide + H2O <=> Indole-3-acetate + Ammonia (R03096, EC 3.5.1.4). Catalysed by amidase: Mesil_0417.
* L-Formylkynurenine => Formylanthranilate. L-Formylkynurenine + H2O <=> Formylanthranilate + L-Alanine (R03936, EC 3.7.1.3). Catalysed by kynureninase: Mesil_0484.
* Formylanthranilate => Anthranilate. Formylanthranilate + H2O <=> Formate + Anthranilate (R00988, EC 3.5.1.9). Catalysed by arylformamidase: Mesil_0987.
* L-Kynurenine => Anthranilate. L-Kynurenine + H2O <=> Anthranilate + L-Alanine (R00987, EC 3.7.1.3). Catalysed by kynureninase: Mesil_0484.
* 2-Oxoadipate => Glutaryl-CoA. 2-Oxoadipate + CoA + NAD+ <=> Glutaryl-CoA + CO2 + NADH + H+ (R01933, EC 1.2.1.-). Catalysed by dihydrolipoyl dehydrogenase: Mesil_1132, Mesil_1945; 2-oxoglutarate dehydrogenase E2 component (dihydrolipoamide succinyltransferase): Mesil_1944.
* Glutaryl-CoA => Crotonoyl-CoA. Glutaryl-CoA + Electron-transferring flavoprotein <=> Crotonoyl-CoA + Reduced electron-transferring flavoprotein + CO2 (R02488, EC 1.3.8.6). Catalysed by glutaryl-CoA dehydrogenase: Mesil_2522.
* Crotonoyl-CoA => (S)-3-Hydroxybutanoyl-CoA. (S)-3-Hydroxybutanoyl-CoA <=> Crotonoyl-CoA + H2O (R03026, EC 4.2.1.17). Catalysed by enoyl-CoA hydratase: Mesil_1709.
* Acetoacetyl-CoA => Acetyl-CoA. 2 Acetyl-CoA <=> CoA + Acetoacetyl-CoA (R00238, EC 2.3.1.9). Catalysed by acetyl-CoA C-acetyltransferase: Mesil_1611.
* 5-Hydroxy-N-formylkynurenine => 5-Hydroxykynurenine. 5-Hydroxy-N-formylkynurenine + H2O <=> 5-Hydroxykynurenine + Formate (R04911, EC 3.5.1.9). Catalysed by arylformamidase: Mesil_0987.
* 5-Hydroxykynurenine => 5-Hydroxykynurenamine. 5-Hydroxykynurenamine + CO2 <=> 5-Hydroxykynurenine (R04909, EC 4.1.1.28). Catalysed by aromatic-L-amino-acid/L-tryptophan decarboxylase: Mesil_1832.

## Compounds on the reference map, across all species
Acetyl-CoA; L-Tryptophan; Anthranilate; 2-Oxoadipate; L-Kynurenine; Indolepyruvate; Acetoacetyl-CoA; Tryptamine; Indole; Glutaryl-CoA; 3-Hydroxyanthranilate; Indole-3-acetaldehyde; 5-Hydroxy-L-tryptophan; Serotonin; Crotonoyl-CoA; Indole-3-acetate; Indole-3-ethanol; N-Acetylserotonin; 7,8-Dihydroxykynurenate; (S)-3-Hydroxybutanoyl-CoA; 7,8-Dihydro-7,8-dihydroxykynurenate; 4-(2-Aminophenyl)-2,4-dioxobutanoate; Melatonin; 4-Hydroxy-2-quinolinecarboxylic acid; 2-Aminophenol; 2-Aminophenoxazin-3-one; N-Acetylisatin; 2-Aminomuconate; N-Acetylindoxyl; Xanthurenic acid; (Indol-3-yl)acetamide; L-Formylkynurenine; 2,3-Dihydroxyindole; Indole-3-acetaldehyde oxime; 3-Indoleacetonitrile; 3-Hydroxy-L-kynurenine; (Indol-3-yl)glycolaldehyde; gamma-Oxalocrotonate; 2-Formylaminobenzaldehyde; Quinolinate; 2-Aminomuconate semialdehyde; 2-Amino-3-carboxymuconate semialdehyde; 5-Hydroxyindoleacetaldehyde; 5-Hydroxyindoleacetate; 3-Hydroxykynurenamine; 4,8-Dihydroxyquinoline; 5-Hydroxykynurenamine; 4,6-Dihydroxyquinoline; Cinnavalininate; 5-(3'-Carboxy-3'-oxopropenyl)-4,6-dihydroxypicolinate; Formyl-N-acetyl-5-methoxykynurenamine; 6-Hydroxymelatonin; 3-Methylindolepyruvate; 4-(2-Amino-3-hydroxyphenyl)-2,4-dioxobutanoate; 5-Hydroxyindolepyruvate; Formyl-5-hydroxykynurenamine; 5-Hydroxy-N-formylkynurenine; 5-Hydroxykynurenine; 4-(2-Amino-5-hydroxyphenyl)-2,4-dioxobutanoate; Formylanthranilate; 5-(2'-Formylethyl)-4,6-dihydroxypicolinate; 5-(2'-Carboxyethyl)-4,6-dihydroxypicolinate; 5-(3'-Carboxy-3'-oxopropyl)-4,6-dihydroxypicolinate; Indoxyl; 5-Methoxytryptamine; 5-Methoxyindoleacetate; 6-Hydroxykynurenate; 8-Methoxykynurenate; 3-Methoxyanthranilate; 5-Hydroxyindoleacetylglycine; 3-Methyldioxyindole; 2-Formaminobenzoylacetate; Glucobrassicin; N-Methylserotonin; N-Methyltryptamine; Skatole; Picolinic acid; Indolylmethylthiohydroximate; Indolylmethyl-desulfoglucosinolate; S-(Indolylmethylthiohydroximoyl)-L-cysteine; N-Hydroxyl-tryptamine; (R)-(Indol-3-yl)lactate; 2-Oxoindole-3-acetate

## Related pathways
* Glycolysis / Gluconeogenesis; Benzoate degradation; Phenylalanine, tyrosine and tryptophan biosynthesis; Aminobenzoate degradation; Nicotinate and nicotinamide metabolism
